L-methionine biosynthesis via salvage pathway in Thermococcus camini

Class: Amino-acid biosynthesis. Proteins placed by automatic annotation (unreviewed entries).

Sub-pathway: S-methyl-5-thio-alpha-D-ribose 1-phosphate from S-methyl-5'-thioadenosine (phosphorylase route)
Step 1 of 1: S-methyl-5'-thioadenosine phosphorylase (EC 2.4.2.28). Genes: mtnP (TIRI35C_2161, A0A7G2DCP4)
  S-methyl-5'-thioadenosine + phosphate = 5-(methylsulfanyl)-alpha-D-ribose 1-phosphate + adenine [RHEA:11852]
